Organism: Aegilops tauschii
Source: MapMan bin assignment (PLAZA 5.0)

Genes assigned to this bin (4):
AET1Gv20905400, AET3Gv20295000, AET3Gv20635600, AET5Gv21066200

MapMan bin: Phytohormone action > cytokinin > biosynthesis > adenylate isopentenyltransferase
Identifier: 11.4.1.1
Parent bin: Phytohormone action > cytokinin > biosynthesis
